# Secondary metabolism > nitrogen-containing secondary compounds > glucosinolates > glucosinolate synthesis > S-alkyl-thiohydroximate lyase

Organism: Arabidopsis thaliana
Source: MapMan bin assignment (Mercator4 X4, Ensembl Plants 39)

Genes assigned to this bin (1):
- SUR1 (Tyrosine transaminase family protein)

Identifier: 9.3.3.1.8
Parent bin: Secondary metabolism > nitrogen-containing secondary compounds > glucosinolates > glucosinolate synthesis
